Organism: Natrinema halophilum. Proteins placed by automatic annotation (unreviewed entries).

Sub-pathway: isopentenyl diphosphate from (R)-mevalonate
Step 1 of 3: mevalonate kinase (EC 2.7.1.36). Genes: mvk (HYG82_04870, A0A7D5GRS5)
  (R)-mevalonate + ATP = (R)-5-phosphomevalonate + ADP + H(+) [RHEA:17065]

Pathway: isopentenyl diphosphate biosynthesis via mevalonate pathway (isoprenoid biosynthesis) in Natrinema halophilum.
